Axon guidance - Perognathus longimembris pacificus (Pacific pocket mouse)
KEGG pathway plop04360
Organism: Perognathus longimembris pacificus (Pacific pocket mouse) (Eukaryotes > Animals > Mammals > Rodents)
Derived from the reference map by orthology, which does not show that the pathway is active here.
Class: Organismal Systems > Development and regeneration

Axon guidance represents a key stage in the formation of neuronal network. Axons are guided by a variety of guidance factors, such as netrins, ephrins, Slits, and semaphorins. These guidance cues are read by growth cone receptors, and signal transduction pathways downstream of these receptors converge onto the Rho GTPases to elicit changes in cytoskeletal organization that determine which way the growth cone will turn.

[Interactions and regulation (reference wiring, genes placed by orthology)]
* Key: -> activation, -| inhibition, => induced expression, =| repressed expression, --- binding, -+- dissociation, ..> indirect effect, -/- lost interaction, ... state change.
* Ntng1 --- Lrrc4c
* Ntn1 -> Dcc; the complex of Dcc + Unc5d group (Unc5d, Unc5c, Unc5a, Unc5b)
* Dcc -> Plcg1/Plcg2
* Dcc -> Ptk2 (phosphorylation)
* Dcc --- Nck1
* Nck1 --- Pak1 group (Pak1, Pak2, Pak3, Pak4, Pak5, Pak6)
* Ptk2 -> Fyn; Src
* Src -> Rac1 group (Rac1, Rac2, Rac3, 125343037 [RAC1]); Cdc42/125345861 [CDC42]
* Cdc42/125345861 [CDC42] -> Pak1 group; Ablim3/Ablim1/Ablim2
* Rac1 group -> Pak1 group; Ablim3/Ablim1/Ablim2
* Fyn -> Rac1 group; Cdc42/125345861 [CDC42]
* Fyn -| Rhoa/125347858 [RHOA]/125367464 [RHOA]
* Rhoa/125347858 [RHOA]/125367464 [RHOA] -> Rock1/Rock2
* Plcg1/Plcg2 -> Calcium cation (indirect effect)
* Calcium cation -> Ppp3cc group (Ppp3cc, Ppp3ca, Ppp3cb, Ppp3r2, Ppp3r1)
* Ppp3cc group -> Nfatc2 group (Nfatc2, Nfatc3, Nfatc4, 125345045 [NFATC4]) (dephosphorylation)
* Ntng2 --- Lrrc4
* Rgma -> Neo1
* Neo1 -> Ptk2
* Neo1 --- Arhgef12
* Ptk2 -> Rhoa/125347858 [RHOA]/125367464 [RHOA] (indirect effect)
* Rock1/Rock2 -> Myl5 group (Myl5, Myl9, 125364186 [MYL12], 125364187 [MYL12]) (phosphorylation)
* Ptk2 -> Dcc; Unc5d group (phosphorylation)
* Unc5d group --- Ptpn11
* Src -> Dcc; Unc5d group (phosphorylation)
* Efna5 group (Efna5, Efna2, Efna3, Efna4, Efna1) -> Rasa1; Fyn; Epha1 group (Epha1, Epha2, Epha3, Epha4, Epha5, Epha6, Epha7, Epha8)
* Epha1 group -> Abl1; Rasa1; Ngef
* Ngef -> Rhoa/125347858 [RHOA]/125367464 [RHOA]
* Ngef -| Rac1 group; Cdc42/125345861 [CDC42]
* Rasa1 -| Hras/Kras/Nras
* Hras/Kras/Nras -> Mapk3/Mapk1 (indirect effect)
* Abl1 -> Enah
* Efnb1/Efnb2/Efnb3 -> Nck2; Ephb1 group (Ephb1, Ephb2, Ephb3, Ephb4, Ephb6)
* Efnb1/Efnb2/Efnb3 --- Rgs3
* Rgs3 -| Gnai2/Gnai1/Gnai3
* Nck2 -> Ptk2
* Ephb1 group -> Abl1; Rasa1; Ngef
* Cxcl12 -> Cxcr4
* Cxcr4 -> Gnai2/Gnai1/Gnai3
* Slit1 -> Robo2; Robo1
* Robo1 -> Srgap3/Srgap2/Srgap1; the complex of Nck2 + Pak1 group
* the complex of Nck2 + Pak1 group -> Rac1 group
* Srgap3/Srgap2/Srgap1 -| Cdc42/125345861 [CDC42]
* Robo2 -> Srgap3/Srgap2/Srgap1; the complex of Nck2 + Pak1 group
* Slit2 -> Robo2; Robo1
* Robo3 -| Robo1
* Abl1 -> Enah; Robo2; Robo1 (phosphorylation)
* Pak1 group --- Nck2
* Sema3f group (Sema3f, Sema3b, Sema3c, Sema3e, Sema3a, Sema3d, Sema3g) -> Nrp1
* L1cam -> Nrp1
* Fes -> Plxna3 group (Plxna3, Plxna4, Plxna1, Plxna2); Dpysl2 (phosphorylation)
* Plxna3 group -> Rac1 group
* Plxna3 group --- Rnd1; Nrp1
* Pak1 group -> Limk1/Limk2 (phosphorylation)
* Limk1/Limk2 -| Cfl1/Cfl2 (phosphorylation)
* Rnd1 -| Rhoa/125347858 [RHOA]/125367464 [RHOA]
* Fyn -> Plxna3 group; Cdk5 (phosphorylation)
* Cdk5 -> Dpysl2 (phosphorylation)
* Rhod -| Rnd1
* Rhod --- Plxna3 group
* Gsk3b -> Dpysl2 (phosphorylation)
* Sema4c -> Plxnb1/Plxnb3/Plxnb2
* Plxnb1/Plxnb3/Plxnb2 -| Rac1 group; Rras
* Plxnb1/Plxnb3/Plxnb2 --- Met; Rnd1; Arhgef12
* Rras -> Rhoa/125347858 [RHOA]/125367464 [RHOA]
* Rhoa/125347858 [RHOA]/125367464 [RHOA] -> Raf1 (indirect effect)
* Arhgef12 -> Rhoa/125347858 [RHOA]/125367464 [RHOA]
* Rnd1 -> Rhoa/125347858 [RHOA]/125367464 [RHOA]
* Itgb1 -> Ptk2 (indirect effect)
* Ptk2 -> Mapk3/Mapk1 (indirect effect)
* Shh -> Ptch1; Boc
* Ptch1 -> Smo
* Smo -> Prkca
* Smo -> Calcium cation (indirect effect)
* Calcium cation -> Prkca
* Prkca -> Ilk (phosphorylation)
* Boc -> Smo
* Smo -> Fyn/Src (phosphorylation, indirect effect)
* Wnt5b/Wnt5a/125345203 [WNT5] -> Fzd3; Ryk
* Ryk -> Calcium cation (indirect effect)
* Calcium cation -> Camk2a group (Camk2a, Camk2d, Camk2g, Camk2b, 125345128 [CAMK2])
* Fzd3 -> Calcium cation (indirect effect)
* Wnt4 -> Fzd3
* Fzd3 -> Pik3cb group (Pik3cb, Pik3ca, Pik3cd, Pik3r2, Pik3r3, Pik3r1) (indirect effect)
* Pik3cb group -> Pdpk1 (indirect effect)
* Pdpk1 -> the complex of Prkcz + Pard6b/Pard6a/Pard6g + Pard3 (indirect effect)
* the complex of Prkcz + Pard6b/Pard6a/Pard6g + Pard3 -| Gsk3b (phosphorylation)
* the complex of Bmp7 + Gdf7 -> the complex of Bmpr1b + Bmpr2
* the complex of Bmpr1b + Bmpr2 -> Limk1
* Limk1 -| Cfl1/Cfl2 (phosphorylation)
* Trpc1 group (Trpc1, Trpc3, Trpc4, Trpc5, Trpc6) -> Bmpr2
* Ppp3cc group -> Ssh1/Ssh3/Ssh2
* Ssh1/Ssh3/Ssh2 -> Cfl1/Cfl2 (dephosphorylation)
* Pard3 --- the complex of Prkcz + Pard6b/Pard6a/Pard6g

[Genes]
* Wnt4 (125354690): protein Wnt-4 [K00408]
* Wnt5b (125342888): LOW QUALITY PROTEIN: protein Wnt-5b [K00444]
* 125345203: LOW QUALITY PROTEIN: protein Wnt-5b-like [K00444]
* Wnt5a (125358571): protein Wnt-5a isoform X1 [K00444]
* Pik3cb (125342393): phosphatidylinositol 4,5-bisphosphate 3-kinase catalytic subunit beta isoform [K00922; EC 2.7.1.153]
* Pik3ca (125351954): phosphatidylinositol 4,5-bisphosphate 3-kinase catalytic subunit alpha isoform [K00922; EC 2.7.1.153]
* Pik3cd (125354550): LOW QUALITY PROTEIN: phosphatidylinositol 4,5-bisphosphate 3-kinase catalytic subunit delta isoform [K00922; EC 2.7.1.153]
* Plcg1 (125353663): 1-phosphatidylinositol 4,5-bisphosphate phosphodiesterase gamma-1 isoform X1 [K01116; EC 3.1.4.11]
* Cdk5 (125347322): cyclin-dependent kinase 5 [K02090; EC 2.7.11.22]
* Fzd3 (125339272): frizzled-3 [K02329]
* Pik3r2 (125348916): phosphatidylinositol 3-kinase regulatory subunit beta [K02649]
* Pik3r3 (125355095): phosphatidylinositol 3-kinase regulatory subunit gamma [K02649]
* Pik3r1 (125367817): phosphatidylinositol 3-kinase regulatory subunit alpha isoform X1 [K02649]
* Prkca (125366443): LOW QUALITY PROTEIN: protein kinase C alpha type [K02677; EC 2.7.11.13]
* Hras (125362333): GTPase HRas isoform X1 [K02833]
* Gsk3b (125351736): glycogen synthase kinase-3 beta isoform X1 [K03083; EC 2.7.11.26]
* Cxcr4 (125350729): C-X-C chemokine receptor type 4 [K04189]
* Pard3 (125367288): partitioning defective 3 homolog isoform X1 [K04237]
* Ppp3cc (125339659): serine/threonine-protein phosphatase 2B catalytic subunit gamma isoform isoform X1 [K04348; EC 3.1.3.16]
* Ppp3ca (125341424): serine/threonine-protein phosphatase 2B catalytic subunit alpha isoform isoform X1 [K04348; EC 3.1.3.16]
* Ppp3cb (125346456): serine/threonine-protein phosphatase 2B catalytic subunit beta isoform isoform X1 [K04348; EC 3.1.3.16]
* Rasa1 (125340110): ras GTPase-activating protein 1 [K04352]
* Raf1 (125358819): RAF proto-oncogene serine/threonine-protein kinase isoform X1 [K04366; EC 2.7.11.1]
* Mapk3 (125340801): mitogen-activated protein kinase 3 [K04371; EC 2.7.11.24]
* Mapk1 (125349325): mitogen-activated protein kinase 1 [K04371; EC 2.7.11.24]
* 125343037: LOW QUALITY PROTEIN: ras-related C3 botulinum toxin substrate 1-like [K04392]
* Rac1 (125366701): ras-related C3 botulinum toxin substrate 1 isoform X1 [K04392]
* 125345861: cell division control protein 42 homolog [K04393]
* Cdc42 (125354689): cell division control protein 42 homolog [K04393]
* Pak1 (125362735): serine/threonine-protein kinase PAK 1 [K04409; EC 2.7.11.1]
* Pak2 (125351829): serine/threonine-protein kinase PAK 2 [K04410; EC 2.7.11.1]
* Rhoa (125342586): transforming protein RhoA [K04513]
* 125347858: transforming protein RhoA-like [K04513]
* 125367464: transforming protein RhoA-like [K04513]
* Rock1 (125364223): rho-associated protein kinase 1 isoform X1 [K04514; EC 2.7.11.39]
* Camk2a (125340006): LOW QUALITY PROTEIN: calcium/calmodulin-dependent protein kinase type II subunit alpha [K04515; EC 2.7.11.17]
* Camk2d (125341471): calcium/calmodulin-dependent protein kinase type II subunit delta isoform X1 [K04515; EC 2.7.11.17]
* 125345128: calcium/calmodulin-dependent protein kinase (CaM kinase) II [K04515; EC 2.7.11.17]
* Camk2g (125346474): calcium/calmodulin-dependent protein kinase type II subunit gamma isoform X1 [K04515; EC 2.7.11.17]
* Camk2b (125346610): calcium/calmodulin-dependent protein kinase type II subunit beta isoform X1 [K04515; EC 2.7.11.17]
* Gnai2 (125342659): guanine nucleotide-binding protein G(i) subunit alpha-2 [K04630]
* Gnai1 (125346949): guanine nucleotide-binding protein G(i) subunit alpha-1 [K04630]
* Gnai3 (125363844): guanine nucleotide-binding protein G(i) subunit alpha-3 [K04630]
* Bmpr2 (125350388): bone morphogenetic protein receptor type-2 isoform X1 [K04671; EC 2.7.11.30]
* Trpc1 (125342650): short transient receptor potential channel 1 isoform X1 [K04964]
* Trpc3 (125341440): short transient receptor potential channel 3 isoform X1 [K04966]
* Trpc4 (125348339): short transient receptor potential channel 4 [K04967]
* Trpc5 (125343618): short transient receptor potential channel 5 [K04968]
* Trpc6 (125349691): short transient receptor potential channel 6 [K04969]
* Met (125347055): hepatocyte growth factor receptor isoform X1 [K05099; EC 2.7.10.1]
* Epha1 (125347266): Eph receptor A1 [K05102; EC 2.7.10.1]
* Epha2 (125354623): LOW QUALITY PROTEIN: ephrin type-A receptor 2 [K05103; EC 2.7.10.1]
* Epha3 (125351595): Eph receptor A3 [K05104; EC 2.7.10.1]
* Epha4 (125350260): Eph receptor A4 [K05105; EC 2.7.10.1]
* Epha5 (125364740): Eph receptor A5 [K05106; EC 2.7.10.1]
* Epha6 (125351601): Eph receptor A6 [K05107; EC 2.7.10.1]
* Epha7 (125357127): EphA7 [K05108; EC 2.7.10.1]
* Epha8 (125354241): Eph receptor A8 [K05109; EC 2.7.10.1]
* Ephb1 (125342324): Eph receptor B1 [K05110; EC 2.7.10.1]
* Ephb2 (125354697): Eph receptor B2 [K05111; EC 2.7.10.1]
* Ephb3 (125352069): Eph receptor B3 [K05112; EC 2.7.10.1]
* Ephb4 (125367725): Eph receptor B4 [K05113; EC 2.7.10.1]
* Ephb6 (125347255): Eph receptor B6 [K05114; EC 2.7.10.1]
* Ryk (125342412): RYK receptor-like tyrosine kinase [K05128; EC 2.7.10.1]
* Efna5 (125339978): ephrin-A5 isoform X1 [K05462]
* Efna2 (125347918): ephrin-A2 isoform X1 [K05462]
* Efna3 (125358982): ephrin-A3 isoform X1 [K05462]
* Efna4 (125358984): ephrin-A4 [K05462]
* Efna1 (125358985): ephrin-A1 [K05462]
* Efnb1 (125343706): ephrin-B1 [K05463]
* Efnb2 (125348116): ephrin-B2 [K05463]
* Efnb3 (125365680): ephrin-B3 [K05463]
* Fyn (125357194): tyrosine-protein kinase Fyn isoform X1 [K05703; EC 2.7.10.2]
* Src (125353459): proto-oncogene tyrosine-protein kinase Src [K05704; EC 2.7.10.2]
* Itgb1 (125366727): integrin beta-1 [K05719]
* Ptk2 (125360764): focal adhesion kinase 1 isoform X1 [K05725; EC 2.7.10.2]
* Pak3 (125343376): serine/threonine-protein kinase PAK 3 [K05733; EC 2.7.11.1]
* Pak4 (125368462): serine/threonine-protein kinase PAK 4 isoform X1 [K05734; EC 2.7.11.1]
* Pak6 (125340766): serine/threonine-protein kinase PAK 6 [K05735; EC 2.7.11.1]
* Pak5 (125352322): serine/threonine-protein kinase PAK 5 [K05736; EC 2.7.11.1]
* Limk1 (125368403): LIM domain kinase 1 [K05743; EC 2.7.11.1]
* Limk2 (125349299): LIM domain kinase 2 [K05744; EC 2.7.11.1]
* Enah (125359711): enabled [K05746]
* Cfl1 (125361962): cofilin-1 [K05765]
* Cfl2 (125362910): cofilin-2 isoform X1 [K05765]
* Ssh1 (125349016): protein phosphatase slingshot [K05766; EC 3.1.3.16, 3.1.3.48]
* Ssh3 (125362104): protein phosphatase slingshot [K05766; EC 3.1.3.16, 3.1.3.48]
* Ssh2 (125365439): protein phosphatase slingshot [K05766; EC 3.1.3.16, 3.1.3.48]
* Plcg2 (125357867): LOW QUALITY PROTEIN: 1-phosphatidylinositol 4,5-bisphosphate phosphodiesterase gamma-2 [K05859; EC 3.1.4.11]
* Pard6b (125353886): partitioning defective 6 homolog beta [K06093]
* Pard6a (125358289): partitioning defective 6 homolog alpha [K06093]
* Pard6g (125363895): partitioning defective 6 homolog gamma isoform X1 [K06093]
* Ptch1 (125339795): patched 1 [K06225]
* Smo (125347120): smoothened homolog [K06226]
* Ppp3r2 (125346113): calcineurin subunit B type 2 [K06268]
* Ppp3r1 (125356276): calcineurin subunit B type 1 [K06268]
* Ilk (125361364): integrin-linked protein kinase [K06272; EC 2.7.11.1]
* Pdpk1 (125341041): 3-phosphoinositide-dependent protein kinase 1 isoform X1 [K06276; EC 2.7.11.1]
* Sema4c (125356039): semaphorin-4C [K06521]
* L1cam (125343751): L1 cell adhesion molecule [K06550]
* Plxnc1 (125360215): plexin C [K06572]
* Abl1 (125350456): tyrosine-protein kinase ABL1 isoform X1 [K06619; EC 2.7.10.2]
* Nrp1 (125367101): neuropilin-1 isoform X1 [K06724]
* Robo1 (125351571): roundabout, axon guidance receptor 1 [K06753]
* Robo2 (125351569): roundabout homolog 2 isoform X1 [K06754]
* Robo3 (125349517): roundabout, axon guidance receptor 3 [K06755]
* Dcc (125364144): deleted in colorectal carcinoma [K06765]
* Neo1 (125368223): neogenin [K06766]
* Plxna3 (125343367): plexin A [K06820]
* Plxna4 (125347153): plexin A [K06820]
* Plxna1 (125358858): plexin A [K06820]
* Plxna2 (125359292): plexin A [K06820]
* Plxnb1 (125342398): plexin B [K06821]
* Plxnb3 (125343846): plexin B [K06821]
* Plxnb2 (125357017): plexin B [K06821]
* Slit1 (125346209): slit 1 [K06838]
* Slit2 (125364879): slit 2 [K06839]
* Sema3f (125342426): semaphorin 3 [K06840]
* Sema3b (125342657): semaphorin 3 [K06840]
* Sema3c (125346951): semaphorin 3 [K06840]
* Sema3e (125346956): semaphorin 3 [K06840]
* Sema3a (125346957): semaphorin 3 [K06840]
* Sema3d (125346958): semaphorin 3 [K06840]
* Sema3g (125358612): semaphorin 3 [K06840]
* Sema5b (125351767): semaphorin 5 [K06841]
* Sema5a (125367751): semaphorin 5 [K06841]
* Sema6d (125340615): semaphorin 6 [K06842]
* Sema6a (125342228): semaphorin 6 [K06842]
* Sema6b (125348592): semaphorin 6 [K06842]
* Sema6c (125359070): semaphorin 6 [K06842]
* Ntn1 (125365260): netrin 1 [K06843]
* Ntn3 (125340318): netrin 3 [K06844]
* Ntn4 (125360042): netrin 4 [K06845]
* Ptpn11 (125349100): tyrosine-protein phosphatase non-receptor type 11 isoform X1 [K07293; EC 3.1.3.48]
* Nck1 (125342670): cytoplasmic protein NCK1 isoform X1 [K07365]
* Ablim3 (125339875): actin-binding LIM protein [K07520]
* Ablim1 (125346030): actin-binding LIM protein [K07520]
* Ablim2 (125364558): actin-binding LIM protein [K07520]
* Unc5d (125339297): netrin receptor unc-5 [K07521]
* Unc5c (125341682): netrin receptor unc-5 [K07521]
* Unc5a (125341944): netrin receptor unc-5 [K07521]
* Unc5b (125346427): netrin receptor unc-5 [K07521]
* Ntng1 (125364190): netrin-G1 [K07522]
* Lrrc4c (125361959): netrin-G1 ligand [K07523]
* Rgs3 (125346830): regulator of G-protein signalling 3 [K07524]
* Ngef (125350167): neuronal guanine nucleotide exchange factor [K07525]
* Srgap3 (125358774): SLIT-ROBO Rho GTPase activating protein [K07526]
* Srgap2 (125359336): SLIT-ROBO Rho GTPase activating protein [K07526]
* Srgap1 (125361765): SLIT-ROBO Rho GTPase activating protein [K07526]
* Fes (125368027): tyrosine-protein kinase Fes/Fps [K07527; EC 2.7.10.2]
* Dpysl2 (125339610): dihydropyrimidinase-related protein 2 [K07528]
* Rhod (125361974): Ras homolog gene family, member D [K07530]
* Rnd1 (125365314): Rho family GTPase 1 [K07531]
* Arhgef12 (125349660): Rho guanine nucleotide exchange factor 12 [K07532]
* Kras (125342925): GTPase KRas isoform X1 [K07827]
* Nras (125355453): GTPase NRas [K07828]
* Rras (125338815): ras-related protein R-Ras isoform X1 [K07829]
* Rac2 (125353732): ras-related C3 botulinum toxin substrate 2 [K07860]
* Rac3 (125365137): ras-related C3 botulinum toxin substrate 3 isoform X1 [K07861]
* Cxcl12 (125346572): C-X-C motif chemokine 12 [K10031]
* Shh (125345721): sonic hedgehog [K11988]
* Myl5 (125364763): LOW QUALITY PROTEIN: myosin light chain 5 [K12753]
* Myl9 (125353445): myosin regulatory light polypeptide 9 [K12755]
* 125364186: myosin regulatory light polypeptide 9 [K12757]
* 125364187: myosin regulatory light chain 12B [K12757]
* Bmpr1b (125341654): bone morphogenetic protein receptor type-1B isoform X1 [K13578; EC 2.7.11.30]
* Lrrc4 (125347105): netrin-G2 ligand [K16351]
* Ntng2 (125350631): netrin-G2 [K16359]
* Bmp7 (125353762): bone morphogenetic protein 7 [K16621]
* Nfatc2 (125353892): LOW QUALITY PROTEIN: nuclear factor of activated T-cells, cytoplasmic 2 [K17332]
* Nfatc3 (125358263): nuclear factor of activated T-cells, cytoplasmic 3 isoform X1 [K17333]
* 125345045: nuclear factor of activated T-cells, cytoplasmic 4-like [K17334]
* Nfatc4 (125345056): LOW QUALITY PROTEIN: nuclear factor of activated T-cells, cytoplasmic 4 [K17334]
* Rock2 (125356729): rho-associated protein kinase 2 isoform X1 [K17388; EC 2.7.11.39]
* Prkcz (125354478): protein kinase C zeta type [K18952; EC 2.7.11.13]
* Nck2 (125356133): cytoplasmic protein NCK2 [K19862]
* Gdf7 (125356703): growth differentiation factor 7 [K20013]
* Boc (125351694): brother of CDO [K20020]
* Rgma (125368454): repulsive guidance molecule A [K23096]
